Nectin3
Organism: Rattus norvegicus

Ligands in cell-cell communication lists:
- Cadm1 (Cell adhesion molecule 1): listed by ConnectomeDB2025; inferred from the human pair; PMID 22703826
- Cadm3 (Cell adhesion molecule 3): listed by ConnectomeDB2025; inferred from the human pair; PMID 15741237
- Nectin1: listed by ConnectomeDB2025; inferred from the human pair; PMID 11544254, 12011057
- Pvr: listed by ConnectomeDB2025; inferred from the human pair; PMID 12011057